Propanoate degradation in Streptomyces palmae

Class: Organic acid metabolism. Proteins placed by automatic annotation (unreviewed entries).

Member: aconitate hydratase (EC 4.2.1.3). Genes: acnA (E4099_03940, A0A4Z0HFG4)
  citrate = D-threo-isocitrate [RHEA:10336]
Member: 3-isopropylmalate dehydratase (EC 4.2.1.33). Genes: leuC (E4099_06350, A0A4Z0HAV5)
  (2R,3S)-3-isopropylmalate = (2S)-2-isopropylmalate [RHEA:32287]
